Organism: Paracoccus aestuarii. Proteins placed by automatic annotation (unreviewed entries).

Member: glycine hydroxymethyltransferase (EC 2.1.2.1); D-alanine 2-hydroxymethyltransferase (EC 2.1.2.7). Genes: glyA (D3P06_08640, A0A418ZWU9)
  (6R)-5,10-methylene-5,6,7,8-tetrahydrofolate + glycine + H2O = (6S)-5,6,7,8-tetrahydrofolate + L-serine [RHEA:15481]
  (6R)-5,10-methylene-5,6,7,8-tetrahydrofolate + D-alanine + H2O = 2-methylserine + (6S)-5,6,7,8-tetrahydrofolate [RHEA:10064]
Member: methylenetetrahydrofolate reductase (NADH) (EC 1.5.1.54); methylenetetrahydrofolate reductase [NAD(P)H] (EC 1.5.1.20). Genes: metF (D3P06_01590, A0A419A288)
  (6S)-5-methyl-5,6,7,8-tetrahydrofolate + NAD(+) = (6R)-5,10-methylene-5,6,7,8-tetrahydrofolate + NADH + H(+) [RHEA:19821]
Member: formate--tetrahydrofolate ligase (EC 6.3.4.3). Genes: fhs (D3P06_08040, A0A418ZXE2)
  (6S)-5,6,7,8-tetrahydrofolate + formate + ATP = (6R)-10-formyltetrahydrofolate + ADP + phosphate [RHEA:20221]

Pathway: tetrahydrofolate interconversion (one-carbon metabolism) in Paracoccus aestuarii.
